Glycine biosynthesis in Chryseobacterium soldanellicola

Class: Amino-acid biosynthesis. Proteins placed by automatic annotation (unreviewed entries).

Sub-pathway: glycine from L-serine
Step 1 of 1: glycine hydroxymethyltransferase (EC 2.1.2.1). Genes: glyA (SAMN05421664_2395, A0A1H1DBC2)
  (6R)-5,10-methylene-5,6,7,8-tetrahydrofolate + glycine + H2O = (6S)-5,6,7,8-tetrahydrofolate + L-serine [RHEA:15481]
